Transport, Inner Membrane in Sinomonas humi MUSC 117
Subsystem of EMBL GEMs Sinomonas humi MUSC 117, a genome-scale metabolic model of Sinomonas humi MUSC 117. It holds 107 reactions and 54 genes.
The model file names no subsystems; reactions are grouped by the subsystem or pathway that their identifiers have in BiGG, VMH, KEGG or MetaCyc, so a group may be only a fragment of its pathway.

1. 1,2 diacylglycerol transport via flipping (periplasm to cytoplasm, n-C16:0)
   1,2-Diacyl-sn-glycerol (dihexadecanoyl, n-C16:0) [periplasm] -> 1,2-Diacyl-sn-glycerol (dihexadecanoyl, n-C16:0) [cytosol]

2. 2-Acyl-sn-glycero-3-phosphoethanolamine (n-C12:0) transporter via facilitated diffusion (periplasm)
   2-Acyl-sn-glycero-3-phosphoethanolamine (n-C12:0) [periplasm] -> 2-Acyl-sn-glycero-3-phosphoethanolamine (n-C12:0) [cytosol]

3. 2-Acyl-sn-glycero-3-phosphoethanolamine (n-C14:0) transporter via facilitated diffusion (periplasm)
   2-Acyl-sn-glycero-3-phosphoethanolamine (n-C14:0) [periplasm] -> 2-Acyl-sn-glycero-3-phosphoethanolamine (n-C14:0) [cytosol]

4. 2-Acyl-sn-glycero-3-phosphoethanolamine (n-C14:1) transporter via facilitated diffusion (periplasm)
   2-Acyl-sn-glycero-3-phosphoethanolamine (n-C14:1) [periplasm] -> 2-Acyl-sn-glycero-3-phosphoethanolamine (n-C14:1) [cytosol]

5. 2-Acyl-sn-glycero-3-phosphoethanolamine (n-C16:0) transporter via facilitated diffusion (periplasm)
   2-Acyl-sn-glycero-3-phosphoethanolamine (n-C16:0) [periplasm] -> 2-Acyl-sn-glycero-3-phosphoethanolamine (n-C16:0) [cytosol]

6. 2-Acyl-sn-glycero-3-phosphoethanolamine (n-C16:1) transporter via facilitated diffusion (periplasm)
   2-Acyl-sn-glycero-3-phosphoethanolamine (n-C16:1) [periplasm] -> 2-Acyl-sn-glycero-3-phosphoethanolamine (n-C16:1) [cytosol]

7. 2-Acyl-sn-glycero-3-phosphoethanolamine (n-C18:0) transporter via facilitated diffusion (periplasm)
   2-Acyl-sn-glycero-3-phosphoethanolamine (n-C18:0) [periplasm] -> 2-Acyl-sn-glycero-3-phosphoethanolamine (n-C18:0) [cytosol]

8. 2-Acyl-sn-glycero-3-phosphoethanolamine (n-C18:1) transporter via facilitated diffusion (periplasm)
   2-Acyl-sn-glycero-3-phosphoethanolamine (n-C18:1) [periplasm] -> 2-Acyl-sn-glycero-3-phosphoethanolamine (n-C18:1) [cytosol]

9. 2-Acyl-sn-glycero-3-phosphoglycerol (n-C12:0) transporter via facilitated diffusion (periplasm)
   2-Acyl-sn-glycero-3-phosphoglycerol (n-C12:0) [periplasm] -> 2-Acyl-sn-glycero-3-phosphoglycerol (n-C12:0) [cytosol]

10. 2-Acyl-sn-glycero-3-phosphoglycerol (n-C14:0) transporter via facilitated diffusion (periplasm)
   2-Acyl-sn-glycero-3-phosphoglycerol (n-C14:0) [periplasm] -> 2-Acyl-sn-glycero-3-phosphoglycerol (n-C14:0) [cytosol]

11. 2-Acyl-sn-glycero-3-phosphoglycerol (n-C14:1) transporter via facilitated diffusion (periplasm)
   2-Acyl-sn-glycero-3-phosphoglycerol (n-C14:1) [periplasm] -> 2-Acyl-sn-glycero-3-phosphoglycerol (n-C14:1) [cytosol]

12. 2-Acyl-sn-glycero-3-phosphoglycerol (n-C16:1) transporter via facilitated diffusion (periplasm)
   2-Acyl-sn-glycero-3-phosphoglycerol (n-C16:1) [periplasm] -> 2-Acyl-sn-glycero-3-phosphoglycerol (n-C16:1) [cytosol]

13. 2-Acyl-sn-glycero-3-phosphoglycerol (n-C18:0) transporter via facilitated diffusion (periplasm)
   2-Acyl-sn-glycero-3-phosphoglycerol (n-C18:0) [periplasm] -> 2-Acyl-sn-glycero-3-phosphoglycerol (n-C18:0) [cytosol]

14. 2-Acyl-sn-glycero-3-phosphoglycerol (n-C18:1) transporter via facilitated diffusion (periplasm)
   2-Acyl-sn-glycero-3-phosphoglycerol (n-C18:1) [periplasm] -> 2-Acyl-sn-glycero-3-phosphoglycerol (n-C18:1) [cytosol]

15. 2DHGLCNkt tpp
   H+ [periplasm] + 2-Dehydro-D-gluconate [periplasm] -> H+ [cytosol] + 2-Dehydro-D-gluconate [cytosol]
   Genes: WP_052207476.1

16. 4-hydroxybenzoaldehyde transport in via proton symport  (periplasm)
   H+ [periplasm] + 4-Hydroxybenzaldehyde [periplasm] -> H+ [cytosol] + 4-Hydroxybenzaldehyde [cytosol]

17. 4 hydroxyphenylacetate transport in via proton symport periplasm
   H+ [periplasm] + 4-Hydroxyphenylacetate [periplasm] -> H+ [cytosol] + 4-Hydroxyphenylacetate [cytosol]
   Genes: WP_043126788.1 or WP_052207059.1 or WP_081998242.1

18. Acetate reversible transport via proton symport (periplasm)
   Acetate [periplasm] + H+ [periplasm] <-> Acetate [cytosol] + H+ [cytosol]
   Genes: WP_081998288.1

19. 2-oxoglutarate reversible transport via symport (periplasm)
   2-Oxoglutarate [periplasm] + H+ [periplasm] <-> 2-Oxoglutarate [cytosol] + H+ [cytosol]
   Genes: WP_043120481.1 or WP_081998338.1

20. L-alanine transport via ABC system (periplasm)
   ATP [cytosol] + H2O [cytosol] + L-Alanine [periplasm] -> ADP [cytosol] + L-Alanine [cytosol] + H+ [cytosol] + Phosphate [cytosol]
   Genes: WP_043124420.1 and WP_043124421.1 and WP_043124424.1 and WP_043124427.1 and WP_043124430.1

21. D-alanyl-D-alanine (DalaDala) transport via ABC system (periplasm)
   ATP [cytosol] + H2O [cytosol] + D-Alanyl-D-alanine [periplasm] -> ADP [cytosol] + D-Alanyl-D-alanine [cytosol] + H+ [cytosol] + Phosphate [cytosol]

22. L-alanine transport in via proton symport (periplasm)
   L-Alanine [periplasm] + H+ [periplasm] -> L-Alanine [cytosol] + H+ [cytosol]
   Genes: WP_052207077.1

23. Allantoin transport in via proton symport (periplasm)
   Allantoin [periplasm] + H+ [periplasm] <-> Allantoin [cytosol] + H+ [cytosol]
   Genes: WP_052207096.1

24. L-arabinose transport via proton symport (periplasm)
   L-Arabinose [periplasm] + H+ [periplasm] <-> L-Arabinose [cytosol] + H+ [cytosol]
   Genes: WP_052207188.1

25. Aspartate transport via proton symport (2 H) (periplasm)
   L-Aspartate [periplasm] + 2 H+ [periplasm] -> L-Aspartate [cytosol] + 2 H+ [cytosol]
   Genes: WP_081998288.1

26. Beta-alanine transport in via proton symport (periplasm)
   Beta-Alanine [periplasm] + H+ [periplasm] -> Beta-Alanine [cytosol] + H+ [cytosol]
   Genes: WP_052207077.1

27. Benzaldehyde transport in via proton symport (periplasm)
   H+ [periplasm] + Benzaldehyde [periplasm] -> H+ [cytosol] + Benzaldehyde [cytosol]

28. Benzoate transport in via proton symport (periplasm)
   H+ [periplasm] + Benzoate [periplasm] -> H+ [cytosol] + Benzoate [cytosol]
   Genes: WP_052206881.1 or WP_081998288.1

29. Calcium transport via ABC system (periplasm), EC 3.6.3.8
   ATP [cytosol] + H2O [cytosol] + Calcium [periplasm] -> ADP [cytosol] + Calcium [cytosol] + H+ [cytosol] + Phosphate [cytosol]
   Genes: WP_052207366.1

30. L-Cysteinylglycine (Cys-Gly) transport via ABC system (periplasm)
   ATP [cytosol] + H2O [cytosol] + Cys-Gly [periplasm] -> ADP [cytosol] + Cys-Gly [cytosol] + H+ [cytosol] + Phosphate [cytosol]

31. L-carnitine outward transport (H+ antiport)
   L-Carnitine [periplasm] + H+ [periplasm] <-> L-Carnitine [cytosol] + H+ [cytosol]
   Genes: WP_081998428.1

32. Crotonobetaine transport via ABC system (periplasm)
   ATP [cytosol] + H2O [cytosol] + Crotonobetaine [periplasm] -> ADP [cytosol] + Crotonobetaine [cytosol] + H+ [cytosol] + Phosphate [cytosol]

33. Cronobetaine outward transport (H+ antiport)
   Crotonobetaine [periplasm] + H+ [periplasm] <-> Crotonobetaine [cytosol] + H+ [cytosol]
   Genes: WP_081998428.1

34. Copper transport via ABC system (periplasm), EC 3.6.3.4
   ATP [cytosol] + H2O [cytosol] + Cu2+ [periplasm] -> ADP [cytosol] + Cu2+ [cytosol] + H+ [cytosol] + Phosphate [cytosol]
   Genes: WP_081998160.1

35. D-alanine transport in via proton symport (periplasm)
   D-Alanine [periplasm] + H+ [periplasm] -> D-Alanine [cytosol] + H+ [cytosol]
   Genes: WP_052207077.1

36. D-serine transport in via proton symport (periplasm)
   H+ [periplasm] + D-Serine [periplasm] -> H+ [cytosol] + D-Serine [cytosol]
   Genes: WP_052207077.1

37. Enterochelin transport (secretion)
   Enterochelin [cytosol] + H+ [periplasm] -> H+ [cytosol] + Enterochelin [periplasm]
   Genes: WP_052207398.1

38. Fumarate transport via proton symport (2 H) (periplasm)
   Fumarate [periplasm] + 2 H+ [periplasm] -> Fumarate [cytosol] + 2 H+ [cytosol]
   Genes: WP_081998288.1

39. D-galactarte transport via proton symport, reversible (periplasm)
   D-Galactarate [periplasm] + H+ [periplasm] <-> D-Galactarate [cytosol] + H+ [cytosol]
   Genes: WP_081998395.1

40. D-galactose transport in via proton symport (periplasm)
   D-Galactose [periplasm] + H+ [periplasm] -> D-Galactose [cytosol] + H+ [cytosol]
   Genes: WP_052207160.1

41. D-glucarate transport via proton symport, reversible (periplasm)
   D-Glucarate [periplasm] + H+ [periplasm] <-> D-Glucarate [cytosol] + H+ [cytosol]
   Genes: WP_081998395.1

42. D-glucose transport in via proton symport (periplasm)
   D-Glucose [periplasm] + H+ [periplasm] -> D-Glucose [cytosol] + H+ [cytosol]
   Genes: WP_043122023.1 or WP_052207160.1

43. Glycine betaine transport via proton symport (periplasm)
   Glycine betaine [periplasm] + H+ [periplasm] -> Glycine betaine [cytosol] + H+ [cytosol]
   Genes: WP_081998428.1

44. Glycerol transport via channel (periplasm)
   Glycerol [cytosol] <-> Glycerol [periplasm]
   Genes: none (spontaneous)

45. Glycine transport in via proton symport (periplasm)
   Glycine [periplasm] + H+ [periplasm] -> Glycine [cytosol] + H+ [cytosol]
   Genes: WP_052207077.1

46. H2O transport via diffusion (periplasm)
   H2O [periplasm] <-> H2O [cytosol]
   Genes: WP_052206859.1 (can also be spontaneous)

47. Hexanoate transport via proton symport, reversible (periplasm)
   H+ [periplasm] + Hexanoate (n-C6:0) [periplasm] <-> H+ [cytosol] + Hexanoate (n-C6:0) [cytosol]

48. L-histidine transport via ABC system (periplasm), EC 3.6.3.21
   ATP [cytosol] + H2O [cytosol] + L-Histidine [periplasm] -> ADP [cytosol] + H+ [cytosol] + L-Histidine [cytosol] + Phosphate [cytosol]
   Genes: WP_043124420.1 and WP_043124421.1 and WP_043124424.1 and WP_043124427.1 and WP_043124430.1

49. L-histidine reversible transport via proton symport (periplasm)
   H+ [periplasm] + L-Histidine [periplasm] <-> H+ [cytosol] + L-Histidine [cytosol]
   Genes: WP_043121759.1

50. H+/K+ gastric/non-gastric P-ATPase and ABC ATPase (periplasm), EC 3.6.3.12
   ATP [cytosol] + H2O [cytosol] + Potassium [periplasm] -> ADP [cytosol] + Potassium [cytosol] + Phosphate [cytosol] + H+ [periplasm]
   Genes: WP_043121253.1 and WP_043121256.1 and WP_081998326.1

51. L-leucine transport via ABC system (periplasm)
   ATP [cytosol] + H2O [cytosol] + L-Leucine [periplasm] -> ADP [cytosol] + H+ [cytosol] + L-Leucine [cytosol] + Phosphate [cytosol]
   Genes: WP_043124420.1 and WP_043124421.1 and WP_043124424.1 and WP_043124427.1 and WP_043124430.1

52. D-Malate transport via proton symport (2 H) (periplasm)
   2 H+ [periplasm] + D-Malate [periplasm] -> 2 H+ [cytosol] + D-Malate [cytosol]
   Genes: WP_081998288.1

53. Malate transport via proton symport (2 H) (periplasm)
   2 H+ [periplasm] + L-Malate [periplasm] -> 2 H+ [cytosol] + L-Malate [cytosol]
   Genes: WP_081998288.1

54. Melibiose transport in via symport (periplasm)
   H+ [periplasm] + Melibiose [periplasm] -> H+ [cytosol] + Melibiose [cytosol]

55. Manganese (Mn+2) transport in via proton symport (periplasm)
   H+ [periplasm] + Mn2+ [periplasm] -> H+ [cytosol] + Mn2+ [cytosol]
   Genes: WP_081998227.1

56. Oxaloacetate transport via proton symport 2 H  periplasm
   2 H+ [periplasm] + Oxaloacetate [periplasm] -> 2 H+ [cytosol] + Oxaloacetate [cytosol]
   Genes: WP_081998288.1

57. Orotate transport via proton symport (2 H) (periplasm)
   2 H+ [periplasm] + Orotate [periplasm] -> 2 H+ [cytosol] + Orotate [cytosol]
   Genes: WP_081998288.1

58. Phosphatidate transport via ABC system (n-C16:0, periplasm)
   ATP [cytosol] + H2O [cytosol] + 1,2-dihexadecanoyl-sn-glycerol 3-phosphate [cytosol] -> ADP [cytosol] + H+ [cytosol] + Phosphate [cytosol] + 1,2-dihexadecanoyl-sn-glycerol 3-phosphate [periplasm]
   Genes: WP_043122175.1 or WP_043125907.1

59. Phenylacetic acid transport via sodium symport MSF
   Sodium [periplasm] + Phenylacetic acid [periplasm] <-> Sodium [cytosol] + Phenylacetic acid [cytosol]

60. Phosphatidylethanolamine transport via ABC system (n-C12:0, periplasm)
   ATP [cytosol] + H2O [cytosol] + Phosphatidylethanolamine (didodecanoyl, n-C12:0) [cytosol] -> ADP [cytosol] + H+ [cytosol] + Phosphate [cytosol] + Phosphatidylethanolamine (didodecanoyl, n-C12:0) [periplasm]
   Genes: WP_043122175.1 or WP_043125907.1

61. Phosphatidylethanolamine transport via ABC system (n-C14:0, periplasm)
   ATP [cytosol] + H2O [cytosol] + Phosphatidylethanolamine (ditetradecanoyl, n-C14:0) [cytosol] -> ADP [cytosol] + H+ [cytosol] + Phosphate [cytosol] + Phosphatidylethanolamine (ditetradecanoyl, n-C14:0) [periplasm]
   Genes: WP_043122175.1 or WP_043125907.1

62. Phosphatidylethanolamine transport via ABC system (n-C14:1, periplasm)
   ATP [cytosol] + H2O [cytosol] + Phosphatidylethanolamine (ditetradec-7-enoyl, n-C14:1) [cytosol] -> ADP [cytosol] + H+ [cytosol] + Phosphate [cytosol] + Phosphatidylethanolamine (ditetradec-7-enoyl, n-C14:1) [periplasm]
   Genes: WP_043122175.1 or WP_043125907.1

63. Phosphatidylethanolamine transport via ABC system (n-C16:0, periplasm)
   ATP [cytosol] + H2O [cytosol] + Phosphatidylethanolamine (dihexadecanoyl, n-C16:0) [cytosol] -> ADP [cytosol] + H+ [cytosol] + Phosphate [cytosol] + Phosphatidylethanolamine (dihexadecanoyl, n-C16:0) [periplasm]
   Genes: WP_043122175.1 or WP_043125907.1

64. Phosphatidylethanolamine transport via ABC system (n-C16:1, periplasm)
   ATP [cytosol] + H2O [cytosol] + Phosphatidylethanolamine (dihexadec-9enoyl, n-C16:1) [cytosol] -> ADP [cytosol] + H+ [cytosol] + Phosphate [cytosol] + Phosphatidylethanolamine (dihexadec-9enoyl, n-C16:1) [periplasm]
   Genes: WP_043122175.1 or WP_043125907.1

65. Phosphatidylethanolamine transport via ABC system (n-C18:0, periplasm)
   ATP [cytosol] + H2O [cytosol] + Phosphatidylethanolamine (dioctadecanoyl, n-C18:0) [cytosol] -> ADP [cytosol] + H+ [cytosol] + Phosphate [cytosol] + Phosphatidylethanolamine (dioctadecanoyl, n-C18:0) [periplasm]
   Genes: WP_043122175.1 or WP_043125907.1

66. Phosphatidylethanolamine transport via ABC system (n-C18:1, periplasm)
   ATP [cytosol] + H2O [cytosol] + Phosphatidylethanolamine (dioctadec-11-enoyl, n-C18:1) [cytosol] -> ADP [cytosol] + H+ [cytosol] + Phosphate [cytosol] + Phosphatidylethanolamine (dioctadec-11-enoyl, n-C18:1) [periplasm]
   Genes: WP_043122175.1 or WP_043125907.1

67. Phosphatidylglycerol transport via ABC system (n-C12:0, periplasm)
   ATP [cytosol] + H2O [cytosol] + Phosphatidylglycerol (didodecanoyl, n-C12:0) [cytosol] -> ADP [cytosol] + H+ [cytosol] + Phosphate [cytosol] + Phosphatidylglycerol (didodecanoyl, n-C12:0) [periplasm]
   Genes: WP_043122175.1 or WP_043125907.1

68. Phosphatidylglycerol transport via ABC system (n-C14:0, periplasm)
   ATP [cytosol] + H2O [cytosol] + Phosphatidylglycerol (ditetradecanoyl, n-C14:0) [cytosol] -> ADP [cytosol] + H+ [cytosol] + Phosphate [cytosol] + Phosphatidylglycerol (ditetradecanoyl, n-C14:0) [periplasm]
   Genes: WP_043122175.1 or WP_043125907.1

69. Phosphatidylglycerol transport via ABC system (n-C14:1, periplasm)
   ATP [cytosol] + H2O [cytosol] + Phosphatidylglycerol (ditetradec-7-enoyl, n-C14:1) [cytosol] -> ADP [cytosol] + H+ [cytosol] + Phosphate [cytosol] + Phosphatidylglycerol (ditetradec-7-enoyl, n-C14:1) [periplasm]
   Genes: WP_043122175.1 or WP_043125907.1

70. Phosphatidylglycerol transport via ABC system (n-C16:0, periplasm)
   ATP [cytosol] + H2O [cytosol] + Phosphatidylglycerol (dihexadecanoyl, n-C16:0) [cytosol] -> ADP [cytosol] + H+ [cytosol] + Phosphate [cytosol] + Phosphatidylglycerol (dihexadecanoyl, n-C16:0) [periplasm]
   Genes: WP_043122175.1 or WP_043125907.1

71. Phosphatidylglycerol transport via ABC system (n-C16:1, periplasm)
   ATP [cytosol] + H2O [cytosol] + Phosphatidylglycerol (dihexadec-9-enoyl, n-C16:1) [cytosol] -> ADP [cytosol] + H+ [cytosol] + Phosphate [cytosol] + Phosphatidylglycerol (dihexadec-9-enoyl, n-C16:1) [periplasm]
   Genes: WP_043122175.1 or WP_043125907.1

72. Phosphatidylglycerol transport via ABC system (n-C18:0, periplasm)
   ATP [cytosol] + H2O [cytosol] + Phosphatidylglycerol (dioctadecanoyl, n-C18:0) [cytosol] -> ADP [cytosol] + H+ [cytosol] + Phosphate [cytosol] + Phosphatidylglycerol (dioctadecanoyl, n-C18:0) [periplasm]
   Genes: WP_043122175.1 or WP_043125907.1

73. Phosphatidylglycerol transport via ABC system (n-C18:1, periplasm)
   ATP [cytosol] + H2O [cytosol] + Phosphatidylglycerol (dioctadec-11-enoyl, n-C18:1) [cytosol] -> ADP [cytosol] + H+ [cytosol] + Phosphate [cytosol] + Phosphatidylglycerol (dioctadec-11-enoyl, n-C18:1) [periplasm]
   Genes: WP_043122175.1 or WP_043125907.1

74. Phosphatidylglycerophosphate transport via ABC system (n-C16:0, periplasm)
   ATP [cytosol] + H2O [cytosol] + Phosphatidylglycerophosphate (dihexadecanoyl, n-C16:0) [cytosol] -> ADP [cytosol] + H+ [cytosol] + Phosphate [cytosol] + Phosphatidylglycerophosphate (dihexadecanoyl, n-C16:0) [periplasm]
   Genes: WP_043122175.1 or WP_043125907.1

75. Protoheme transport via ABC system (periplasm), EC 3.6.3.41
   ATP [cytosol] + H2O [cytosol] + Protoheme [cytosol] -> ADP [cytosol] + H+ [cytosol] + Phosphate [cytosol] + Protoheme [periplasm]

76. L-phenylalanine reversible transport via proton symport (periplasm)
   H+ [periplasm] + L-Phenylalanine [periplasm] <-> H+ [cytosol] + L-Phenylalanine [cytosol]
   Genes: WP_043121759.1

77. L-proline transport via ABC system (periplasm)
   ATP [cytosol] + H2O [cytosol] + L-Proline [periplasm] -> ADP [cytosol] + H+ [cytosol] + Phosphate [cytosol] + L-Proline [cytosol]
   Genes: WP_043124420.1 and WP_043124421.1 and WP_043124424.1 and WP_043124427.1 and WP_043124430.1

78. L-proline reversible transport via proton symport (periplasm)
   H+ [periplasm] + L-Proline [periplasm] <-> H+ [cytosol] + L-Proline [cytosol]
   Genes: WP_052206924.1 or WP_081998428.1

79. Putrescine transport via ABC system (periplasm), EC 3.6.3.31
   ATP [cytosol] + H2O [cytosol] + Putrescine [periplasm] -> ADP [cytosol] + H+ [cytosol] + Phosphate [cytosol] + Putrescine [cytosol]
   Genes: WP_081998335.1

80. Putrescine transport in via proton symport
   H+ [periplasm] + Putrescine [periplasm] -> H+ [cytosol] + Putrescine [cytosol]
   Genes: WP_043125913.1

81. D-ribose transport via ABC system (periplasm), EC 3.6.3.17
   ATP [cytosol] + H2O [cytosol] + D-Ribose [periplasm] -> ADP [cytosol] + H+ [cytosol] + Phosphate [cytosol] + D-Ribose [cytosol]
   Genes: (WP_043120869.1 and WP_043120872.1 and WP_043120876.1 and WP_052206996.1) or (WP_043120872.1 and WP_043120876.1 and WP_052206996.1 and WP_052207342.1)

82. L-serine reversible transport via proton symport (periplasm)
   H+ [periplasm] + L-Serine [periplasm] <-> H+ [cytosol] + L-Serine [cytosol]

83. Shikimate transport in via proton symport (periplasm)
   H+ [periplasm] + Shikimate [periplasm] -> H+ [cytosol] + Shikimate [cytosol]
   Genes: WP_043120308.1 or WP_081998623.1

84. L-tryptophan reversible transport via proton symport (periplasm)
   H+ [periplasm] + L-Tryptophan [periplasm] <-> H+ [cytosol] + L-Tryptophan [cytosol]
   Genes: WP_043121759.1

85. L-tyrosine reversible transport via proton symport (periplasm)
   H+ [periplasm] + L-Tyrosine [periplasm] <-> H+ [cytosol] + L-Tyrosine [cytosol]
   Genes: WP_043121759.1

86. Uracil transport in via proton symport (periplasm)
   H+ [periplasm] + Uracil [periplasm] -> H+ [cytosol] + Uracil [cytosol]
   Genes: WP_043123735.1

87. Uridine transport in via proton symport (periplasm)
   H+ [periplasm] + Uridine [periplasm] <-> H+ [cytosol] + Uridine [cytosol]

88. D-xylose transport via ABC system (periplasm)
   ATP [cytosol] + H2O [cytosol] + D-Xylose [periplasm] -> ADP [cytosol] + H+ [cytosol] + Phosphate [cytosol] + D-Xylose [cytosol]
   Genes: WP_043120872.1 and WP_043125442.1 and WP_043125445.1

89. D-xylose transport in via proton symport (periplasm)
   H+ [periplasm] + D-Xylose [periplasm] -> H+ [cytosol] + D-Xylose [cytosol]
   Genes: WP_043126644.1

90. 4-aminobutyrate transport in via proton symport (periplasm)
   4-Aminobutanoate [periplasm] + H+ [periplasm] -> 4-Aminobutanoate [cytosol] + H+ [cytosol]
   Genes: WP_052206855.1

91. 4-aminobutyrate/glutamate antiport (periplasm)
   4-Aminobutanoate [cytosol] + L-Glutamate [periplasm] <-> L-Glutamate [cytosol] + 4-Aminobutanoate [periplasm]

92. Arginine/agmatine antiport (periplasm)
   Agmatine [cytosol] + L-Arginine [periplasm] <-> L-Arginine [cytosol] + Agmatine [periplasm]

93. L-arginine transport out via proton antiport (cytoplasm to periplasm)
   L-Arginine [cytosol] + H+ [periplasm] -> H+ [cytosol] + L-Arginine [periplasm]
   Genes: WP_043120695.1

94. Arsenate reversible transport via symport (periplasm)
   H+ [periplasm] + Arsenate [periplasm] <-> Arsenate [cytosol] + H+ [cytosol]
   Genes: WP_043123364.1

95. Arsenate transporter via sodium antiport (periplasm)
   Arsenate [cytosol] + Sodium [periplasm] -> Sodium [cytosol] + Arsenate [periplasm]

96. Lysine/Cadaverine antiporter (periplasm)
   1,5-Diaminopentane [cytosol] + H+ [periplasm] + L-Lysine [periplasm] -> H+ [cytosol] + L-Lysine [cytosol] + 1,5-Diaminopentane [periplasm]

97. L-lysine transport out via proton antiport (cytoplasm to periplasm)
   L-Lysine [cytosol] + H+ [periplasm] -> H+ [cytosol] + L-Lysine [periplasm]
   Genes: WP_043120695.1 or WP_052207113.1

98. D-carnitine outward transport (H+ antiport)
   D-Carnitine [periplasm] + H+ [periplasm] <-> D-Carnitine [cytosol] + H+ [cytosol]
   Genes: WP_081998428.1

99. L-carnitine/D-carnitine antiporter (periplasm)
   D-Carnitine [cytosol] + L-Carnitine [periplasm] -> L-Carnitine [cytosol] + D-Carnitine [periplasm]

100. L-cysteine export via ABC system (cytoplasm to periplasm), EC 3.6.3.21
   ATP [cytosol] + L-Cysteine [cytosol] + H2O [cytosol] -> ADP [cytosol] + H+ [cytosol] + Phosphate [cytosol] + L-Cysteine [periplasm]

101. L-cysteine uptake via ABC system (periplasm), EC 3.6.3.21
   ATP [cytosol] + H2O [cytosol] + L-Cysteine [periplasm] -> ADP [cytosol] + L-Cysteine [cytosol] + H+ [cytosol] + Phosphate [cytosol]
   Genes: WP_043120580.1 and WP_043120847.1 and WP_043125500.1

102. D-arabinose transport via proton symport (periplasm)
   H+ [periplasm] + D Arabinose [periplasm] -> H+ [cytosol] + D Arabinose [cytosol]

103. D-arabinose transport via proton antiport (periplasm)
   H+ [periplasm] + D Arabinose [cytosol] -> H+ [cytosol] + D Arabinose [periplasm]
   Genes: WP_052206813.1

104. Succinate transport via proton symport (2 H) (periplasm)
   2 H+ [periplasm] + Succinate [periplasm] -> 2 H+ [cytosol] + Succinate [cytosol]
   Genes: WP_081998288.1

105. Succinate transport out via proton antiport (periplasm)
   Succinate [cytosol] + H+ [periplasm] -> H+ [cytosol] + Succinate [periplasm]

106. L-threonine efflux transport via proton antiport (periplasm)
   L-Threonine [cytosol] + H+ [periplasm] -> H+ [cytosol] + L-Threonine [periplasm]
   Genes: WP_043120926.1

107. L-threonine  via sodium symport (periplasm)
   Sodium [periplasm] + L-Threonine [periplasm] -> Sodium [cytosol] + L-Threonine [cytosol]